A KEGG organism pathway
Organism: Qipengyuania soli (Prokaryotes > Bacteria > Alphaproteobacteria > Qipengyuania)
Projected from a reference pathway through KEGG orthologs, so not all of it need apply to this organism.

## Reaction sequence 1
1) Acetyl-CoA + Oxaloacetate <=> Citrate. Citrate + CoA <=> Acetyl-CoA + H2O + Oxaloacetate (R00351, EC 2.3.3.1). Catalysed by citrate synthase: IRL76_06005.
2) Citrate <=> cis-Aconitate. Citrate <=> cis-Aconitate + H2O (R01325, EC 4.2.1.3). Catalysed by aconitate hydratase A / 2-methylisocitrate dehydratase: acnA (IRL76_00040).
3) cis-Aconitate <=> Isocitrate. Isocitrate <=> cis-Aconitate + H2O (R01900, EC 4.2.1.3). Catalysed by aconitate hydratase A / 2-methylisocitrate dehydratase: acnA.
4) Isocitrate => Glyoxylate. Isocitrate <=> Succinate + Glyoxylate (R00479, EC 4.1.3.1). Catalysed by isocitrate/methylisocitrate lyase: IRL76_04685.
5) Acetyl-CoA + Glyoxylate <=> (S)-Malate. (S)-Malate + CoA <=> Acetyl-CoA + H2O + Glyoxylate (R00472, EC 2.3.3.9). Catalysed by malate synthase: IRL76_08740.
6) (S)-Malate <=> Oxaloacetate. (S)-Malate + NAD+ <=> Oxaloacetate + NADH + H+ (R00342, EC 1.1.1.37). Catalysed by malate dehydrogenase: mdh (IRL76_07630).

## Reaction sequence 2
1) Propanoyl-CoA => (S)-Methylmalonyl-CoA. ATP + Propanoyl-CoA + HCO3- <=> ADP + Orthophosphate + (S)-Methylmalonyl-CoA (R01859, EC 6.4.1.3). Catalysed by propionyl-CoA carboxylase alpha subunit: IRL76_04300; propionyl-CoA carboxylase beta subunit: IRL76_04260.
2) (S)-Methylmalonyl-CoA => (R)-Methylmalonyl-CoA. (R)-Methylmalonyl-CoA <=> (S)-Methylmalonyl-CoA (R02765, EC 5.1.99.1). Catalysed by methylmalonyl-CoA/ethylmalonyl-CoA epimerase: mce (IRL76_04270).
3) (R)-Methylmalonyl-CoA <=> Succinyl-CoA (R00833, EC 5.4.99.2). Catalysed by methylmalonyl-CoA mutase: scpA (IRL76_04280).

## Reaction sequence 3 (genes listed for only part of it)
1) Acetyl-CoA => Acetoacetyl-CoA. 2 Acetyl-CoA <=> CoA + Acetoacetyl-CoA (R00238, EC 2.3.1.9). Catalysed by acetyl-CoA C-acetyltransferase: IRL76_04210, IRL76_06140, IRL76_09035, IRL76_13685.
2) Acetoacetyl-CoA => (R)-3-Hydroxybutanoyl-CoA. (R)-3-Hydroxybutanoyl-CoA + NADP+ <=> Acetoacetyl-CoA + NADPH + H+ (R01977, EC 1.1.1.36). Catalysed by acetoacetyl-CoA reductase: phbB (IRL76_13510).
3) (R)-3-Hydroxybutanoyl-CoA => Crotonoyl-CoA. Reaction R03027. No gene is listed for this step.
4) Crotonoyl-CoA => (2S)-Ethylmalonyl-CoA. Reaction R09291. No gene is listed for this step.
5) (2S)-Ethylmalonyl-CoA <=> (2R)-Ethylmalonyl-CoA (R09979, EC 5.1.99.1). Catalysed by methylmalonyl-CoA/ethylmalonyl-CoA epimerase: mce.
6) (2R)-Ethylmalonyl-CoA => (2S)-Methylsuccinyl-CoA. Reaction R09292. No gene is listed for this step.
7) (2S)-Methylsuccinyl-CoA => 2-Methylfumaryl-CoA. (2S)-Methylsuccinyl-CoA + Electron-transferring flavoprotein <=> 2-Methylfumaryl-CoA + Reduced electron-transferring flavoprotein (R09293, EC 1.3.8.12). Catalysed by (2S)-methylsuccinyl-CoA dehydrogenase: IRL76_09085.
8) 2-Methylfumaryl-CoA => L-erythro-3-Methylmalyl-CoA. Reaction R05076. No gene is listed for this step.
9) L-erythro-3-Methylmalyl-CoA => Propanoyl-CoA + Glyoxylate. Reaction R00934. No gene is listed for this step.
10) Glyoxylate <=> L-Malyl-CoA. Reaction R00473. No gene is listed for this step.
11) L-Malyl-CoA => (S)-Malate. Reaction R10612. No gene is listed for this step.
12) From the product of step 9: Propanoyl-CoA => (S)-Methylmalonyl-CoA. Reaction R01859 (IRL76_04300, IRL76_04260), as in step 1 of reaction sequence 2.
13) (S)-Methylmalonyl-CoA => (R)-Methylmalonyl-CoA. Reaction R02765 (mce), as in step 2 of reaction sequence 2.
14) (R)-Methylmalonyl-CoA => Succinyl-CoA. Reaction R00833 (scpA), as in step 3 of reaction sequence 2.

## Further reactions
2-Phosphoglycolate => Glycolate. 2-Phosphoglycolate + H2O <=> Glycolate + Orthophosphate (R01334, EC 3.1.3.18). Catalysed by phosphoglycolate phosphatase: IRL76_01645, IRL76_08610.
Glycine => L-Serine. 5,10-Methylenetetrahydrofolate + Glycine + H2O <=> Tetrahydrofolate + L-Serine (R00945, EC 2.1.2.1). Catalysed by glycine hydroxymethyltransferase: IRL76_05090.
Hydroxypyruvate => D-Glycerate. D-Glycerate + NAD+ <=> Hydroxypyruvate + NADH + H+ (R01388, EC 1.1.1.26). Catalysed by glyoxylate reductase: IRL76_06165.
D-Glycerate => 3-Phospho-D-glycerate. ATP + D-Glycerate <=> ADP + 3-Phospho-D-glycerate (R01514, EC 2.7.1.31). Catalysed by D-glycerate 3-kinase: IRL76_14180.
Glycine => Ammonia. Glycine + Tetrahydrofolate + NAD+ <=> 5,10-Methylenetetrahydrofolate + Ammonia + CO2 + NADH + H+ (R01221, EC 1.4.1.27). Catalysed by glycine cleavage system P protein (glycine dehydrogenase) subunit 1: gcvPA (IRL76_00895); glycine cleavage system P protein (glycine dehydrogenase) subunit 2: gcvPB (IRL76_00900); dihydrolipoyl dehydrogenase: lpdA (IRL76_05660), lpdA (IRL76_07650); glycine cleavage system T protein (aminomethyltransferase): gcvT (IRL76_00885); glycine cleavage system H protein: gcvH (IRL76_00890), IRL76_11110.
Glycolate <=> Glyoxylate. Glycolate + NAD+ <=> Glyoxylate + NADH + H+ (R00717, EC 1.1.1.26). Catalysed by glyoxylate reductase: IRL76_06165.
L-Glutamate => L-Glutamine. ATP + L-Glutamate + Ammonia <=> ADP + Orthophosphate + L-Glutamine (R00253, EC 6.3.1.2). Catalysed by glutamine synthetase: glnA (IRL76_01980), IRL76_11210, IRL76_11225.
Acetate => Acetyl-CoA. ATP + Acetate + CoA <=> AMP + Diphosphate + Acetyl-CoA (R00235, EC 6.2.1.1). Catalysed by acetyl-CoA synthetase: acs (IRL76_00770).
4-Hydroxy-2-oxoglutarate <=> Pyruvate + Glyoxylate (R00470, EC 4.1.3.42). Catalysed by 2-dehydro-3-deoxyphosphogluconate aldolase / (4S)-4-hydroxy-2-oxoglutarate aldolase: eda (IRL76_01310).
N-Formylderivatives => Formate. 10-Formyltetrahydrofolate + H2O <=> Formate + Tetrahydrofolate (R00944, EC 3.5.1.10). Catalysed by formyltetrahydrofolate deformylase: purU (IRL76_11290).
N-Formylderivatives => Formate. L-Formylkynurenine + H2O <=> Formate + L-Kynurenine (R01959, EC 3.5.1.9). Catalysed by arylformamidase: kynB (IRL76_11885).

## Compounds on the reference map, across all species
Oxygen; CO2; Ammonia; Pyruvate; Acetyl-CoA; L-Glutamate; 2-Oxoglutarate; Hydrogen peroxide; Acetate; Oxaloacetate; Glycine; Succinate; Glyoxylate; Formate; L-Glutamine; L-Serine; Succinyl-CoA; Propanoyl-CoA; Glycerone phosphate; Butanoyl-CoA; (S)-Malate; Citrate; Glycolate; Hydroxypyruvate; 3-Phospho-D-glycerate; Oxalate; D-Glycerate; Glycolaldehyde; Isocitrate; Oxalyl-CoA; Acetoacetyl-CoA; cis-Aconitate; meso-Tartaric acid; 2-Phospho-D-glycerate; (S)-Methylmalonyl-CoA; Formyl-CoA; Crotonoyl-CoA; Pentanoyl-CoA; (R,R)-Tartaric acid; Dihydroxyfumarate; 2-Phosphoglycolate; 4-Hydroxy-2-oxoglutarate; 2-Hydroxy-3-oxopropanoate; D-Ribulose 1,5-bisphosphate; (R)-Methylmalonyl-CoA; Ethylene glycol; Mesaconate; 3-Ethylmalate; 3-Oxalomalate; 3-Propylmalate; Formyl phosphate; 2-Hydroxy-3-oxoadipate; 2-Hydroxy-3-oxosuccinate; trans-2,3-Epoxysuccinate; (R)-3-Hydroxybutanoyl-CoA; L-threo-3-Methylaspartate; L-Malyl-CoA; L-erythro-3-Methylmalyl-CoA; 2-Methylfumaryl-CoA; N-Formylderivatives; (2S)-Ethylmalonyl-CoA; (2S)-Methylsuccinyl-CoA; (2R)-Ethylmalonyl-CoA; D-Ribulose 1-phosphate

Name of this pathway: Glyoxylate and dicarboxylate metabolism - Qipengyuania soli
KEGG pathway qso00630
Class: Metabolism > Carbohydrate metabolism

## Modules complete in this genome
Glyoxylate cycle (M00012)
Propanoyl-CoA metabolism, propanoyl-CoA => succinyl-CoA (M00741)
Glycine cleavage system (M00621)

## Related pathways
Glycolysis / Gluconeogenesis; Citrate cycle (TCA cycle); Pentose phosphate pathway; Ascorbate and aldarate metabolism; Fatty acid degradation; Purine metabolism; Alanine, aspartate and glutamate metabolism; Glycine, serine and threonine metabolism; Pyruvate metabolism; Carbon fixation by Calvin cycle; Vitamin B6 metabolism; Nitrogen metabolism
